Organism: Aliamphritea ceti KCTC 42154, genome GCF_024347215.1 (Gammaproteobacteria); 7 of 11 orthologous groups of one pathway present.

- SsnA, Cytosine deaminase (COG0402; EC 3.5.4.1): OCU49_RS02305 (WP_261843418.1, 456 aa), OCU49_RS19870 (WP_261842285.1, 449 aa), OCU49_RS19900 (WP_261842291.1, 434 aa)
- Upp, Uracil phosphoribosyltransferase (COG0035; EC 2.4.2.9): OCU49_RS06115 (WP_261844096.1, 208 aa)
- PyrR, Uracil phosphoribosyltransferase (COG2065; EC 2.4.2.9): OCU49_RS22050 (WP_261842666.1, 170 aa)
- Udk, Uridine kinase (COG0572; EC 2.7.1.48): OCU49_RS01005 (WP_261843169.1, 235 aa)
- NrdB, Ribonucleotide reductase beta subunit (COG0208; EC 1.17.4.1): OCU49_RS07190 (WP_261844301.1, 376 aa)
- NrdA, Ribonucleotide reductase alpha subunit (COG0209; EC 1.17.4.1): OCU49_RS07185 (WP_261845204.1, 753 aa), OCU49_RS17415 (WP_261841829.1, 716 aa), OCU49_RS17425 (WP_261841831.1, 716 aa)
- URH1, Pyrimidine-specific ribonucleoside hydrolase (COG1957; EC 3.2.2.8): OCU49_RS00345 (WP_261843042.1, 319 aa)
Not found in this genome: Cdd (COG0295), DeoA (COG0213), Tdk (COG1435), Udp (COG2820)

Pathway or system: Pyrimidine salvage.
